Complex: Predicted complex DCHS1-FAT3-PPIAL4G-TMEM220
Organism: Homo sapiens
Complex Portal accession: CPX-16815

Components:
1. PPIAL4G (Peptidyl-prolyl cis-trans isomerase A-like 4G, UniProt P0DN37)
2. TMEM220 (Transmembrane protein 220, UniProt Q6QAJ8)
3. FAT3 (Protocadherin Fat 3, UniProt Q8TDW7)
4. DCHS1 (Protocadherin-16, UniProt Q96JQ0)

hu.MAP: huMAP3_11289.1
Evidence: machine learning method evidence used in automatic assertion (ECO:0008004)